Nitrogen metabolism - Micrococcus lylae
KEGG pathway mly00910
Organism: Micrococcus lylae (Prokaryotes > Bacteria > Actinomycetota > Micrococcus)
Derived from the reference map by orthology, which does not show that the pathway is active here.
Only part of this genome's gene assignments is listed here.
Class: Metabolism > Energy metabolism

The biological process of the nitrogen cycle is a complex interplay among different microorganisms catalyzing different reactions, where nitrogen is found in various oxidation states ranging from +5 in nitrate to -3 in ammonia. The core nitrogen cycle involves four reduction pathways and two oxidation pathways. Nitrogen fixation is the process of reducing atmospheric molecular nitrogen to ammonia, a biologically useful reduced form incorporated into amino acids and other vital compounds. The ability of fixing atmospheric nitrogen by the nitrogenase enzyme complex is present in restricted prokaryotes (diazotrophs). The other reduction pathways are assimilatory nitrate reduction and dissimilatory nitrate reduction both for conversion to ammonia, and denitrification. Denitrification is a respiration in which nitrate or nitrite is reduced as a terminal electron acceptor under low oxygen or anoxic conditions, producing gaseous nitrogen compounds (N2, NO and N2O) to the atmosphere. The two oxidation pathways are nitrification and anaerobic ammonium oxidation (anammox). Nitrification is the oxidation of ammonia (NH3) with oxygen into nitrite followed by the oxidation of nitrite into nitrate. The first step is performed by ammonia-oxidizing microorganisms (e.g., Nitrosomonas and Nitrosococcus) and the second step by nitrite-oxidizing microorganisms (e.g., Nitrobacter). Anammox is a biochemical process of oxidizing ammonium (NH4+) into dinitrogen gas (N2) using nitrite as an electron acceptor. It occurs in the anammoxosome, a membrane bound compartment inside the cytoplasm, of anammox bacteria (e.g., Planctomycetes).

Reactions
* Ammonia => L-Glutamine. ATP + L-Glutamate + Ammonia <=> ADP + Orthophosphate + L-Glutamine (R00253, EC 6.3.1.2). Catalysed by glutamine synthetase: glnT (CJ228_001520), glnA (CJ228_004490), CJ228_004505.
* L-Glutamate <=> Ammonia. L-Glutamate + NAD+ + H2O <=> 2-Oxoglutarate + Ammonia + NADH + H+ (R00243, EC 1.4.1.3). Catalysed by glutamate dehydrogenase (NAD(P)+): CJ228_008970.
* L-Glutamate <=> Ammonia. L-Glutamate + NADP+ + H2O <=> 2-Oxoglutarate + Ammonia + NADPH + H+ (R00248, EC 1.4.1.13, 1.4.1.3, 1.4.1.4). Catalysed by glutamate dehydrogenase (NAD(P)+): CJ228_008970; glutamate dehydrogenase (NADP+): gdhA (CJ228_000025); glutamate synthase (NADPH) large chain: gltB (CJ228_003235); glutamate synthase (NADPH) small chain: CJ228_003240.
* L-Glutamine => L-Glutamate. 2 L-Glutamate + NADP+ <=> L-Glutamine + 2-Oxoglutarate + NADPH + H+ (R00114, EC 1.4.1.13). Catalysed by glutamate synthase (NADPH) large chain: gltB; glutamate synthase (NADPH) small chain: CJ228_003240.
* CO2 => HCO3-. HCO3- + H+ <=> CO2 + H2O (R10092, EC 4.2.1.1). Catalysed by carbonic anhydrase: CJ228_000405.
* 2-Nitropropane => Nitrite. Ethylnitronate + Oxygen + Reduced FMN <=> Acetaldehyde + Nitrite + FMN + H2O (R00025, EC 1.13.12.16). Catalysed by nitronate monooxygenase: CJ228_008510.
